Organism: Brachypodium distachyon
Source: MapMan bin assignment (PLAZA 5.0)

Genes assigned to this bin (6):
LOC100825959, LOC100827578, LOC100833002, LOC100838830, LOC100839774, LOC100840892

MapMan bin: Solute transport > carrier-mediated transport > CPA superfamily > CPA-1 family > proton:cation antiporter (NHX)
Identifier: 24.2.8.1.1
Parent bin: Solute transport > carrier-mediated transport > CPA superfamily > CPA-1 family
